Pathway: Amino sugar and nucleotide sugar metabolism - Ligilactobacillus ruminis
KEGG pathway lrm00520
Organism: Ligilactobacillus ruminis (Prokaryotes > Bacteria > Bacilli > Ligilactobacillus)
Genes are placed on KEGG's reference pathway by orthology. The organism may not use every step.
Class: Metabolism > Glycan biosynthesis and metabolism

UDP-MurNAc biosynthesis, Fru-6P => UDP-MurNAc (module M00995, complete in this genome)
1. D-Fructose 6-phosphate => D-Glucosamine 6-phosphate. L-Glutamine + D-Fructose 6-phosphate <=> L-Glutamate + D-Glucosamine 6-phosphate (R00768, EC 2.6.1.16). Catalysed by glutamine---fructose-6-phosphate transaminase (isomerizing): LRC_17690.
2. D-Glucosamine 6-phosphate <=> alpha-D-Glucosamine 1-phosphate. alpha-D-Glucosamine 1-phosphate <=> D-Glucosamine 6-phosphate (R02060, EC 5.4.2.10). Catalysed by phosphoglucosamine mutase: glmM (LRC_15370).
3. alpha-D-Glucosamine 1-phosphate => N-Acetyl-alpha-D-glucosamine 1-phosphate. Acetyl-CoA + alpha-D-Glucosamine 1-phosphate <=> CoA + N-Acetyl-alpha-D-glucosamine 1-phosphate (R05332, EC 2.3.1.157). Catalysed by bifunctional UDP-N-acetylglucosamine pyrophosphorylase / glucosamine-1-phosphate N-acetyltransferase: glmU (LRC_04580).
4. N-Acetyl-alpha-D-glucosamine 1-phosphate => UDP-N-acetyl-alpha-D-glucosamine. UTP + N-Acetyl-alpha-D-glucosamine 1-phosphate <=> Diphosphate + UDP-N-acetyl-alpha-D-glucosamine (R00416, EC 2.7.7.23). Catalysed by bifunctional UDP-N-acetylglucosamine pyrophosphorylase / glucosamine-1-phosphate N-acetyltransferase: glmU.
5. UDP-N-acetyl-alpha-D-glucosamine => UDP-N-acetyl-3-(1-carboxyvinyl)-D-glucosamine. Phosphoenolpyruvate + UDP-N-acetyl-alpha-D-glucosamine <=> UDP-N-acetyl-3-(1-carboxyvinyl)-D-glucosamine + Orthophosphate (R00660, EC 2.5.1.7). Catalysed by UDP-N-acetylglucosamine 1-carboxyvinyltransferase: murA (LRC_04820), murA (LRC_13550).
6. UDP-N-acetyl-3-(1-carboxyvinyl)-D-glucosamine => UDP-N-acetylmuramate. UDP-N-acetylmuramate + NAD+ <=> UDP-N-acetyl-3-(1-carboxyvinyl)-D-glucosamine + NADH + H+ (R03191, EC 1.3.1.98). Catalysed by UDP-N-acetylmuramate dehydrogenase: murB (LRC_06710). Alternatively: UDP-N-acetylmuramate + NADP+ <=> UDP-N-acetyl-3-(1-carboxyvinyl)-D-glucosamine + NADPH + H+ (R03192, EC 1.3.1.98). Catalysed by UDP-N-acetylmuramate dehydrogenase: murB.

UDP-Glc biosynthesis, Glc => UDP-Glc (module M00549, complete in this genome)
1. alpha-D-Glucose => alpha-D-Glucose 6-phosphate. ATP + alpha-D-Glucose <=> ADP + alpha-D-Glucose 6-phosphate (R01786, EC 2.7.1.2). Catalysed by glucokinase: glcA (LRC_12350).
2. alpha-D-Glucose 6-phosphate <=> D-Glucose 1-phosphate. D-Glucose 1-phosphate <=> alpha-D-Glucose 6-phosphate (R00959, EC 5.4.2.2). Catalysed by phosphoglucomutase: LRC_06250.
3. D-Glucose 1-phosphate <=> UDP-glucose. UTP + D-Glucose 1-phosphate <=> Diphosphate + UDP-glucose (R00289, EC 2.7.7.9). Catalysed by UTP--glucose-1-phosphate uridylyltransferase: galU (LRC_06790).

UDP-Gal biosynthesis, Gal => UDP-Gal (module M00554, complete in this genome)
1. alpha-D-Galactose => alpha-D-Galactose 1-phosphate. ATP + alpha-D-Galactose <=> ADP + alpha-D-Galactose 1-phosphate (R01092, EC 2.7.1.6). Catalysed by galactokinase: galK (LRC_07520).
2. alpha-D-Galactose 1-phosphate <=> UDP-alpha-D-galactose. UDP-glucose + alpha-D-Galactose 1-phosphate <=> D-Glucose 1-phosphate + UDP-alpha-D-galactose (R00955, EC 2.7.7.12). Catalysed by UDPglucose--hexose-1-phosphate uridylyltransferase: galT (LRC_07530).

Further reactions
UDP-glucose => UDP-glucuronate. UDP-glucose + H2O + 2 NAD+ <=> UDP-glucuronate + 2 NADH + 2 H+ (R00286, EC 1.1.1.22). Catalysed by UDPglucose 6-dehydrogenase: LRC_01090.
D-Fructose 6-phosphate <=> D-Mannose 6-phosphate. D-Mannose 6-phosphate <=> D-Fructose 6-phosphate (R00772, EC 5.3.1.8). Catalysed by mannose-6-phosphate isomerase: manA (LRC_13720).
UDP-alpha-D-galactose <=> UDP-alpha-D-galactofuranose (R00505, EC 5.4.99.9). Catalysed by UDP-galactopyranose mutase: LRC_01390.
D-Glucosamine 6-phosphate => D-Fructose 6-phosphate. D-Glucosamine 6-phosphate + H2O <=> D-Fructose 6-phosphate + Ammonia (R00765, EC 3.5.99.6). Catalysed by glucosamine-6-phosphate deaminase: LRC_17720.
UDP-N-acetyl-alpha-D-glucosamine <=> UDP-N-acetyl-D-mannosamine (R00420, EC 5.1.3.14). Catalysed by UDP-N-acetylglucosamine 2-epimerase (non-hydrolysing): wecB (LRC_06750).
N-Acetyl-D-glucosamine 6-phosphate => D-Glucosamine 6-phosphate. N-Acetyl-D-glucosamine 6-phosphate + H2O <=> D-Glucosamine 6-phosphate + Acetate (R02059, EC 3.5.1.25). Catalysed by N-acetylglucosamine-6-phosphate deacetylase: nagA (LRC_03780).
Chitobiose => N-Acetyl-D-glucosamine. Chitobiose + H2O <=> 2 N-Acetyl-D-glucosamine (R00022, EC 3.2.1.52). Catalysed by beta-N-acetylhexosaminidase: nagZ (LRC_01660).
alpha-D-Glucose 6-phosphate <=> beta-D-Fructose 6-phosphate (R02740, EC 5.3.1.9). Catalysed by glucose-6-phosphate isomerase: pgi (LRC_14880).
alpha-D-Glucose 6-phosphate <=> D-Fructose 6-phosphate (R13199, EC 5.3.1.9). Catalysed by glucose-6-phosphate isomerase: pgi.
D-Glucose 1-phosphate <=> ADP-glucose. ATP + D-Glucose 1-phosphate <=> Diphosphate + ADP-glucose (R00948, EC 2.7.7.27). Catalysed by glucose-1-phosphate adenylyltransferase: glgC (LRC_15280).
D-Glucose 1-phosphate => dTDP-glucose. dTTP + D-Glucose 1-phosphate <=> Diphosphate + dTDP-glucose (R02328, EC 2.7.7.24). Catalysed by glucose-1-phosphate thymidylyltransferase: rmlA (LRC_01110).
UDP-L-arabinose <=> UDP-L-arabinofuranose (R09009, EC 5.4.99.9). Catalysed by UDP-galactopyranose mutase: LRC_01390.
D-Mannose => D-Mannose 6-phosphate. Protein N(pi)-phospho-L-histidine + D-Mannose <=> Protein histidine + D-Mannose 6-phosphate (R02630, EC 2.7.1.191). Catalysed by mannose PTS system EIIA component: LRC_18890; mannose PTS system EIIAB component: LRC_18870, LRC_18880; mannose PTS system EIIC component: LRC_18860; mannose PTS system EIID component: LRC_18850.
D-Fructose => D-Fructose 6-phosphate. ATP + D-Fructose <=> ADP + D-Fructose 6-phosphate (R00760, EC 2.7.1.4). Catalysed by fructokinase: scrK (LRC_01710).

Modules complete in this genome
UDP-Glc biosynthesis, Glc => UDP-Glc (M00549)
UDP-Gal biosynthesis, Gal => UDP-Gal (M00554)
UDP-GlcNAc biosynthesis, prokaryotes, Fru-6P => UDP-GlcNAc (M00909)
UDP-MurNAc biosynthesis, Fru-6P => UDP-MurNAc (M00995)
